Organism: Photorhabdus temperata J3. Proteins placed by automatic annotation (unreviewed entries).

Member: chorismate lyase (EC 4.1.3.40). Genes: ubiC (O185_09305, U7R1B2)
  chorismate = 4-hydroxybenzoate + pyruvate [RHEA:16505]
Member: 4-hydroxybenzoate polyprenyltransferase (EC 2.5.1.39). Genes: ubiA (O185_09300, U7QZ29)
  all-trans-octaprenyl diphosphate + 4-hydroxybenzoate = 4-hydroxy-3-(all-trans-octaprenyl)benzoate + diphosphate [RHEA:27782]
Member: 2-methoxy-6-polyprenyl-1,4-benzoquinol methylase (EC 2.1.1.201); demethylmenaquinone methyltransferase (EC 2.1.1.163). Genes: ubiE (O185_10670, U7QYF4)
  a 2-methoxy-6-(all-trans-polyprenyl)benzene-1,4-diol + S-adenosyl-L-methionine = a 5-methoxy-2-methyl-3-(all-trans-polyprenyl)benzene-1,4-diol + S-adenosyl-L-homocysteine + H(+) [RHEA:28286]
  a 2-demethylmenaquinol + S-adenosyl-L-methionine = a menaquinol + S-adenosyl-L-homocysteine + H(+) [RHEA:42640]
Member: 4-hydroxy-3-polyprenylbenzoate decarboxylase (EC 4.1.1.98). Genes: ubiD (O185_10710, U7R0W2)
  a 4-hydroxy-3-(all-trans-polyprenyl)benzoate + H(+) = a 2-(all-trans-polyprenyl)phenol + CO2 [RHEA:41680]
Member: 3-demethylubiquinol 3-O-methyltransferase (EC 2.1.1.64); 2-polyprenyl-6-hydroxyphenol methylase (EC 2.1.1.222). Genes: ubiG (O185_12085, U7QXV9)
  a 3-demethylubiquinol + S-adenosyl-L-methionine = a ubiquinol + S-adenosyl-L-homocysteine + H(+) [RHEA:44380]
  a 3-(all-trans-polyprenyl)benzene-1,2-diol + S-adenosyl-L-methionine = a 2-methoxy-6-(all-trans-polyprenyl)phenol + S-adenosyl-L-homocysteine + H(+) [RHEA:31411]
Other members. Genes: O185_15865 (U7QW84), ubiK (O185_14425, U7QXJ3), O185_15855 (U7R004), ubiJ (O185_10675, U7R0V0), ubiF (O185_09065, U7R1K8)

Pathway: ubiquinone biosynthesis (cofactor biosynthesis) in Photorhabdus temperata J3.
